7,8-dihydroneopterin triphosphate biosynthesis in Isoptericola jiangsuensis

Class: Cofactor biosynthesis. Proteins placed by automatic annotation (unreviewed entries).

Sub-pathway: 7,8-dihydroneopterin triphosphate from GTP
Step 1 of 1: GTP cyclohydrolase I (EC 3.5.4.16). Genes: folE (ATJ88_3128, A0A2A9EZD5)
  GTP + H2O = 7,8-dihydroneopterin 3'-triphosphate + formate + H(+) [RHEA:17473]
